Citrate cycle (TCA cycle) - Ruminococcus lactaris
KEGG pathway rlr00020
Organism: Ruminococcus lactaris (Prokaryotes > Bacteria > Clostridia > Mediterraneibacter)
Derived from the reference map by orthology, which does not show that the pathway is active here.
Class: Metabolism > Carbohydrate metabolism

[Citrate cycle, first carbon oxidation, oxaloacetate => 2-oxoglutarate (module M00010, complete in this genome)]
Step 1: Oxaloacetate + Acetyl-CoA <=> Citrate. Citrate + CoA <=> Acetyl-CoA + H2O + Oxaloacetate (R00351, EC 2.3.3.1). Catalysed by citrate synthase: NQ541_01255, NQ541_11740.
Step 2: Citrate <=> Isocitrate. Citrate <=> cis-Aconitate + H2O (R01325, EC 4.2.1.3). Catalysed by aconitate hydratase: NQ541_00870. Then: Isocitrate <=> cis-Aconitate + H2O (R01900, EC 4.2.1.3). Catalysed by aconitate hydratase: NQ541_00870. Alternatively: Citrate <=> Isocitrate (R01324, EC 4.2.1.3). Catalysed by aconitate hydratase: NQ541_00870.
Step 3: Isocitrate => 2-Oxoglutarate. Isocitrate + NADP+ <=> Oxalosuccinate + NADPH + H+ (R01899, EC 1.1.1.42). Catalysed by isocitrate dehydrogenase: NQ541_06770. Then: Oxalosuccinate <=> 2-Oxoglutarate + CO2 (R00268, EC 1.1.1.42). Catalysed by isocitrate dehydrogenase: NQ541_06770. Alternatively: Isocitrate + NADP+ <=> 2-Oxoglutarate + CO2 + NADPH + H+ (R00267, EC 1.1.1.42). Catalysed by isocitrate dehydrogenase: NQ541_06770.

[Citrate cycle (TCA cycle, Krebs cycle) (module M00009, partly present)]
Step 1: Acetyl-CoA + Oxaloacetate <=> Citrate. Reaction R00351 (NQ541_01255, NQ541_11740), as in step 1 of module M00010.
Step 2: Citrate <=> Isocitrate. Reaction R01325 (NQ541_00870), as in step 2 of module M00010. Then: Reaction R01900 (NQ541_00870), as in step 2 of module M00010. Alternatively: Reaction R01324 (NQ541_00870), as in step 2 of module M00010.
Step 3: Isocitrate => 2-Oxoglutarate. Reaction R01899 (NQ541_06770), as in step 3 of module M00010. Then: Reaction R00268 (NQ541_06770), as in step 3 of module M00010. Alternatively: Reaction R00267 (NQ541_06770), as in step 3 of module M00010.
Step 4: 2-Oxoglutarate + Enzyme N6-(lipoyl)lysine => [Dihydrolipoyllysine-residue succinyltransferase] S-succinyldihydrolipoyllysine. Reaction R00621 then R03316 or R01700. No gene is listed for this step.
Step 5: [Dihydrolipoyllysine-residue succinyltransferase] S-succinyldihydrolipoyllysine <=> Succinyl-CoA + Enzyme N6-(dihydrolipoyl)lysine. Reaction R02570. No gene is listed for this step.
Step 6: Enzyme N6-(dihydrolipoyl)lysine <=> Enzyme N6-(lipoyl)lysine. Reaction R07618. No gene is listed for this step.
Step 7: Succinyl-CoA <=> Succinate. Reaction R00405 or R00432 or R00727 or R10343. No gene is listed for this step.
Step 8: Succinate <=> Fumarate. Quinone + Succinate <=> Hydroquinone + Fumarate (R02164, EC 1.3.5.1). Catalysed by succinate dehydrogenase flavoprotein subunit: NQ541_00280; succinate dehydrogenase iron-sulfur subunit: NQ541_00285.
Step 9: Fumarate <=> (S)-Malate. (S)-Malate <=> Fumarate + H2O (R01082, EC 4.2.1.2). Catalysed by fumarate hydratase subunit alpha: NQ541_12380; fumarate hydratase subunit beta: NQ541_12375.
Step 10: (S)-Malate => Oxaloacetate. Reaction R00342 or R00361. No gene is listed for this step.

[Further reactions]
- Pyruvate <=> Acetyl-CoA. 2 Reduced ferredoxin + Acetyl-CoA + CO2 + 2 H+ <=> 2 Oxidized ferredoxin + Pyruvate + CoA (R01196, EC 1.2.7.1). Catalysed by pyruvate-ferredoxin/flavodoxin oxidoreductase: nifJ (NQ541_09645).
- Oxaloacetate => Phosphoenolpyruvate. ATP + Oxaloacetate <=> ADP + Phosphoenolpyruvate + CO2 (R00341, EC 4.1.1.49). Catalysed by phosphoenolpyruvate carboxykinase (ATP): pckA (NQ541_03695).

[Modules complete in this genome]
- Citrate cycle, first carbon oxidation, oxaloacetate => 2-oxoglutarate (M00010)
- Pyruvate oxidation, pyruvate => acetyl-CoA (M00307)
